One subsystem of YL32 (AGStecher/OMM12-Resource), a genome-scale metabolic model of Enterocloster clostridioformis: 12 reactions and 11 genes.

- Acetyl-CoA + carboxybiotin -> Malonyl-CoA + BIOT in the cytosol. Acetyl-CoA carbon-dioxide ligase (EC 2.1.3.15), encoded by (QQQ98178_1 or QQR00591_1) and QQR00590_1.
- Malonyl-CoA + ACP -> CoA + Malonyl-acyl-carrierprotein- in the cytosol. Malonyl-CoA:[acyl-carrier-protein] S-malonyltransferase (EC 2.3.1.39), encoded by QQQ99480_1 or QQR01172_1.
- H+ + Octanoyl-ACP + Malonyl-acyl-carrierprotein- -> CO2 + 3-oxodecanoyl-acp + ACP in the cytosol. Octanoyl-[acyl-carrier protein]:malonyl-[acyl-carrier-protein] C-acyltransferase (decarboxylating) (EC 2.3.1.179, 2.3.1.41), encoded by QQQ98174_1 or QQQ99480_1 or QQR01172_1 or QQR04041_1.
- Acetyl-CoA + ACP <-> CoA + Acetyl-ACP in the cytosol. acetyl-CoA:[acyl-carrier-protein] S-acetyltransferase (EC 2.3.1.38), encoded by (QQR01166_1 or QQR01373_1) and (QQR01167_1 or QQR01168_1).
- H+ + Malonyl-acyl-carrierprotein- + Acetyl-ACP -> CO2 + Acetoacetyl-ACP + ACP in the cytosol. Acyl-[acyl-carrier-protein]:malonyl-[acyl-carrier-protein] C-acyltransferase (decarboxylating) (EC 2.3.1.179, 2.3.1.41), encoded by QQQ98174_1 or QQQ99480_1 or QQR01172_1 or QQR04041_1.
- H+ + Myristoyl-ACP + Malonyl-acyl-carrierprotein- -> CO2 + 3-oxohexadecanoyl-acp + ACP in the cytosol. Tetradecanoyl-[acyl-carrier protein]:malonyl-[acyl-carrier-protein] C-acyltransferase (decarboxylating) (EC 2.3.1.179, 2.3.1.41), encoded by QQQ98174_1 or QQQ99480_1 or QQR01172_1 or QQR04041_1.
- H+ + Dodecanoyl-ACP + Malonyl-acyl-carrierprotein- -> CO2 + 3-oxotetradecanoyl-acp + ACP in the cytosol. dodecanoyl-[acyl-carrier-protein]:malonyl-[acyl-carrier-protein] C-acyltransferase (decarboxylating) (EC 2.3.1.179, 2.3.1.41), encoded by QQQ98174_1 or QQQ99480_1 or QQR01172_1 or QQR04041_1.
- H+ + Butyryl-ACP + Malonyl-acyl-carrierprotein- -> CO2 + 3-Oxohexanoyl-[acp] + ACP in the cytosol. butyryl-[acyl-carrier protein]:malonyl-[acyl-carrier-protein] C-acyltransferase (decarboxylating) (EC 2.3.1.179, 2.3.1.41), encoded by QQQ98174_1 or QQQ99480_1 or QQR01172_1 or QQR04041_1.
- H+ + Decanoyl-ACP + Malonyl-acyl-carrierprotein- -> CO2 + 3-oxododecanoyl-acp + ACP in the cytosol. Decanoyl-[acyl-carrier protein]:malonyl-[acyl-carrier-protein] C-acyltransferase (decarboxylating) (EC 2.3.1.179, 2.3.1.41), encoded by QQQ98174_1 or QQQ99480_1 or QQR01172_1 or QQR04041_1.
- H+ + Hexanoyl-ACP + Malonyl-acyl-carrierprotein- -> CO2 + 3-oxooctanoyl-acp + ACP in the cytosol. hexanoyl-[acyl-carrier protein]:malonyl-[acyl-carrier-protein] C-acyltransferase (decarboxylating) (EC 2.3.1.179, 2.3.1.41), encoded by QQQ98174_1 or QQQ99480_1 or QQR01172_1 or QQR04041_1.
- H+ + Acetyl-CoA + Malonyl-acyl-carrierprotein- -> CO2 + CoA + Acetoacetyl-ACP in the cytosol. beta-ketoacyl-ACP synthase (2) (EC 2.3.1.180), encoded by QQR04041_1.
- Acetyl-CoA + Carboxybiotin-carboxyl-carrier protein -> Malonyl-CoA + Holo-[carboxylase] in the cytosol. Acetyl-CoA:carbon-dioxide ligase (ADP-forming) (EC 2.1.3.15), encoded by (QQQ98178_1 or QQR00591_1) and QQR00590_1.

Genes: QQQ98178_1, QQR00591_1, QQR00590_1, QQQ98174_1, QQQ99480_1, QQR01172_1, QQR04041_1, QQR01166_1, QQR01373_1, QQR01167_1, QQR01168_1

Subsystem: fatty acid biosynthesis initiation I